Organism: Physcomitrium patens
Source: MapMan bin assignment (MapMan store resource 542)

Genes assigned to this bin (1):
- pp3c15_6410v3.1

MapMan bin: Protein homeostasis > ubiquitin-proteasome system > ubiquitin-fold protein conjugation > Cullin-based ubiquitylation complexes > CUL4-DDB1 E3 ubiquitin ligase complexes > substrate adaptor activities > substrate adaptor (ASG2)
Identifier: 19.2.2.8.3.4.3
Parent bin: Protein homeostasis > ubiquitin-proteasome system > ubiquitin-fold protein conjugation > Cullin-based ubiquitylation complexes > CUL4-DDB1 E3 ubiquitin ligase complexes > substrate adaptor activities
